Gemmobacter-aquarius (paromita98/RECONSTRUCTION-OF-GENOME-SCALE-METABOLIC-MODEL): GDP-glucose biosynthesis
Organism: Paragemmobacter aquarius
8 reactions and 2 genes.

1. ATP:D-glucose 6-phosphotransferase (rxn00216_c0), EC 2.7.1.1, 2.7.1.2
   D-Glucose + ATP -> H+ + ADP + D-glucose-6-phosphate  (cytosol)
   KEGG R00299; MetaNetX MNXR100612

2. alpha-D-Glucose 1-phosphate 1,6-phosphomutase (rxn00704_c0), EC 5.4.2.2, 2.7.5.1
   Glucose-1-phosphate <-> D-glucose-6-phosphate  (cytosol)
   Genes: NZ_CP028918_1_1845861_1844242
   KEGG R08639; MetaNetX MNXR102548

3. D-Ribose 1,5-phosphomutase (rxn00778_c0), EC 5.4.2.2, 2.7.5.1
   Ribose 1-phosphate <-> ribose-5-phosphate  (cytosol)
   Genes: NZ_CP028918_1_1845861_1844242 or NZ_CP028918_1_2767470_2766277
   MetaNetX MNXR106810

4. ATP:beta-D-glucose 6-phosphotransferase (rxn01169_c0), EC 2.7.1.1, 2.7.1.2
   beta-D-Glucose + ATP -> H+ + ADP + beta-D-Glucose 6-phosphate  (cytosol)
   KEGG R01600; MetaNetX MNXR107081

5. alpha-D-glucose 1,6-phosphomutase (rxn12204_c0), EC 5.4.2.2, 2.7.5.1
   Glucose-1-phosphate <-> beta-D-Glucose 6-phosphate  (cytosol)
   Genes: NZ_CP028918_1_1845861_1844242

6. alpha-D-Hexose 1-phosphate 1,6-phosphomutase (rxn02379_c0), EC 5.4.2.2, 2.7.5.1
   alpha-D-Hexose 1-phosphate <-> alpha-D-Hexose 6-phosphate  (cytosol)
   Genes: NZ_CP028918_1_1845861_1844242
   KEGG R03319; MetaNetX MNXR108091

7. D-Ribose 1,5-phosphomutase (rxn15115_c0), EC 5.4.2.2, 2.7.5.1
   Ribose 1-phosphate <-> alpha-D-Ribose 5-phosphate  (cytosol)
   Genes: NZ_CP028918_1_1845861_1844242 or NZ_CP028918_1_2767470_2766277

8. ATP:alpha-D-glucose 6-phosphotransferase (rxn15249_c0), EC 2.7.1.1, 2.7.1.2
   ATP + ALPHA-D-GLUCOSE -> H+ + ADP + 6-O-phosphonato-alpha-D-glucopyranose  (cytosol)